FMN biosynthesis in Arthrobacter livingstonensis

Class: Cofactor biosynthesis. Proteins placed by automatic annotation (unreviewed entries).

Sub-pathway: FMN from riboflavin (ATP route)
Step 1 of 1: riboflavin kinase (EC 2.7.1.26); FAD synthase (EC 2.7.7.2). Genes: CVV68_15955 (A0A2V5L4L4)
  riboflavin + ATP = FMN + ADP + H(+) [RHEA:14357]
  FMN + ATP + H(+) = FAD + diphosphate [RHEA:17237]
